Organism: Corynebacterium urogenitale. Proteins placed by automatic annotation (unreviewed entries).

Sub-pathway: UMP from uracil
Step 1 of 1: uracil phosphoribosyltransferase (EC 2.4.2.9). Genes: upp (CUROG_08255, A0A5J6ZC78)
  UMP + diphosphate = 5-phospho-alpha-D-ribose 1-diphosphate + uracil [RHEA:13017]

Pathway: UMP biosynthesis via salvage pathway (pyrimidine metabolism) in Corynebacterium urogenitale.
